GMP biosynthesis in Erythranthe guttata

Class: Purine metabolism. Proteins placed by automatic annotation (unreviewed entries).

Sub-pathway: GMP from XMP (L-Gln route)
Step 1 of 1: GMP synthase (glutamine-hydrolyzing) (EC 6.3.5.2). Genes: MIMGU_mgv1a004292mg (A0A022Q8D1)
  XMP + L-glutamine + ATP + H2O = GMP + L-glutamate + AMP + diphosphate + 2 H(+) [RHEA:11680]
